O-Antigen nucleotide sugar biosynthesis - Phytohabitans flavus
KEGG pathway pfla00541
Organism: Phytohabitans flavus (Prokaryotes > Bacteria > Actinomycetota > Phytohabitans)
Projected from a reference pathway through KEGG orthologs, so not all of it need apply to this organism.
Class: Metabolism > Glycan biosynthesis and metabolism

dTDP-L-Rha biosynthesis, Glc-1P => dTDP-L-Rha (module M00793, complete in this genome):
1) D-Glucose 1-phosphate => dTDP-glucose. dTTP + D-Glucose 1-phosphate <=> Diphosphate + dTDP-glucose (R02328, EC 2.7.7.24). Catalysed by glucose-1-phosphate thymidylyltransferase: rmlA (Pflav_035280).
2) dTDP-glucose => dTDP-4-oxo-6-deoxy-D-glucose. dTDP-glucose <=> dTDP-4-oxo-6-deoxy-D-glucose + H2O (R06513, EC 4.2.1.46). Catalysed by dTDP-glucose 4,6-dehydratase: rfbB (Pflav_035290), Pflav_070920.
3) dTDP-4-oxo-6-deoxy-D-glucose <=> dTDP-4-dehydro-beta-L-rhamnose (R06514, EC 5.1.3.13). Catalysed by dTDP-4-dehydrorhamnose 3,5-epimerase: rmlC (Pflav_035260).
4) dTDP-4-dehydro-beta-L-rhamnose => dTDP-L-rhamnose. dTDP-L-rhamnose + NADP+ <=> dTDP-4-dehydro-beta-L-rhamnose + NADPH + H+ (R02777, EC 1.1.1.133). Catalysed by dTDP-4-dehydrorhamnose reductase: rmlD (Pflav_035300), Pflav_086530.

Further reactions:
- UDP-glucose => UDP-glucuronate. UDP-glucose + H2O + 2 NAD+ <=> UDP-glucuronate + 2 NADH + 2 H+ (R00286, EC 1.1.1.22). Catalysed by UDPglucose 6-dehydrogenase: Pflav_062220, Pflav_034740, Pflav_073080, udgA (Pflav_073090).
- UDP-2-acetamido-3-amino-2,3-dideoxy-alpha-D-glucuronate => UDP-2,3-diacetamido-2,3-dideoxy-alpha-D-glucuronate. Acetyl-CoA + UDP-2-acetamido-3-amino-2,3-dideoxy-alpha-D-glucuronate <=> CoA + UDP-2,3-diacetamido-2,3-dideoxy-alpha-D-glucuronate (R10100, EC 2.3.1.201). Catalysed by UDP-2-acetamido-3-amino-2,3-dideoxy-glucuronate N-acetyltransferase: Pflav_084230.
- GDP-4-dehydro-6-deoxy-D-mannose => GDP-4-amino-4,6-dideoxy-alpha-D-mannose. GDP-4-amino-4,6-dideoxy-alpha-D-mannose + 2-Oxoglutarate <=> GDP-4-dehydro-6-deoxy-D-mannose + L-Glutamate (R10460, EC 2.6.1.102). Catalysed by perosamine synthetase: Pflav_076220.
- UDP-N-acetyl-D-mannosamine => UDP-N-acetyl-D-mannosaminouronate. UDP-N-acetyl-D-mannosamine + 2 NAD+ + H2O <=> UDP-N-acetyl-D-mannosaminouronate + 2 NADH + 2 H+ (R03317, EC 1.1.1.336). Catalysed by UDP-N-acetyl-D-mannosaminuronic acid dehydrogenase: wecC (Pflav_007290), Pflav_084300.
- D-Mannose 1-phosphate <=> GDP-mannose. GTP + D-Mannose 1-phosphate <=> Diphosphate + GDP-mannose (R00885, EC 2.7.7.13). Catalysed by mannose-1-phosphate guanylyltransferase: Pflav_062120.
- D-Glucose 1-phosphate <=> UDP-glucose. UTP + D-Glucose 1-phosphate <=> Diphosphate + UDP-glucose (R00289, EC 2.7.7.9). Catalysed by UTP--glucose-1-phosphate uridylyltransferase: Pflav_064750.
- N-Acetyl-alpha-D-glucosamine 1-phosphate => UDP-N-acetyl-alpha-D-glucosamine. UTP + N-Acetyl-alpha-D-glucosamine 1-phosphate <=> Diphosphate + UDP-N-acetyl-alpha-D-glucosamine (R00416, EC 2.7.7.23). Catalysed by bifunctional UDP-N-acetylglucosamine pyrophosphorylase / glucosamine-1-phosphate N-acetyltransferase: glmU (Pflav_064490).

Other genes on the map:
- Pflav_007310: NAD-dependent epimerase [K01784; EC 5.1.3.2]
- Pflav_046430: UDP-glucose 4-epimerase GalE [K01784; EC 5.1.3.2]
- Pflav_064390: UDP-glucose 4-epimerase GalE [K01784; EC 5.1.3.2]
- Pflav_065610: hypothetical protein [K01784; EC 5.1.3.2]
- Pflav_071290: UDP-glucose 4-epimerase GalE [K01784; EC 5.1.3.2]
- Pflav_073780: UDP-glucose 4-epimerase GalE [K01784; EC 5.1.3.2]
- Pflav_084280: NAD-dependent epimerase [K01784; EC 5.1.3.2]
- Pflav_061700: putative mannose-6-phosphate isomerase ManA [K01809; EC 5.3.1.8]
- manA_1 (Pflav_041970): mannose-6-phosphate isomerase [K01809; EC 5.3.1.8]
- manA_2 (Pflav_043840): mannose-6-phosphate isomerase [K01809; EC 5.3.1.8]
- Pflav_063920: phosphomannomutase [K01840; EC 5.4.2.8]

Modules complete in this genome:
- dTDP-L-Rha biosynthesis, Glc-1P => dTDP-L-Rha (M00793)
